XMP biosynthesis via de novo pathway in Paenibacillus glucanolyticus

Class: Purine metabolism. Proteins placed by automatic annotation (unreviewed entries).

Sub-pathway: XMP from IMP
Step 1 of 1: IMP dehydrogenase (EC 1.1.1.205). Genes: guaB (AWU65_10245, A0A163J0D3)
  IMP + NAD(+) + H2O = XMP + NADH + H(+) [RHEA:11708]
